UMP biosynthesis via salvage pathway in Chryseomicrobium excrementi

Class: Pyrimidine metabolism. Proteins placed by automatic annotation (unreviewed entries).

Sub-pathway: UMP from uracil
Step 1 of 1: uracil phosphoribosyltransferase (EC 2.4.2.9). Genes: upp (CQS04_06725, A0A2M9F056)
  UMP + diphosphate = 5-phospho-alpha-D-ribose 1-diphosphate + uracil [RHEA:13017]

Sub-pathway: UMP from uridine
Step 1 of 1: uridine/cytidine kinase (EC 2.7.1.48). Genes: udk (CQS04_01170, A0A2M9F3W5)
  uridine + ATP = UMP + ADP + H(+) [RHEA:16825]
  cytidine + ATP = CMP + ADP + H(+) [RHEA:24674]
